Organism: Salvia bowleyana
Source: MapMan bin assignment (PLAZA 5.0)

Genes assigned to this bin (1):
- SalBow1G5214

MapMan bin: Protein modification > glycosylation > N-linked glycosylation > complex N-glycan maturation > N-acetylglucosamine transferase (GnT-I)
Identifier: 18.1.1.6.5
Parent bin: Protein modification > glycosylation > N-linked glycosylation > complex N-glycan maturation
